Clusters of the STRING functional association network
Organism: Enterococcus faecium

Mixed, incl. Cof family, and Alanine, aspartate and glutamate metabolism: ansA, AOM15032.1, yhaX, AOM15034.1, AspB, yidA_1, AOM15486.1, PmrA, AOM16078.1, AOM16079.1, AOM16080.1, whiA, AOM16082.1, rapZ, RacX, CarB2, asnB, ywpJ_2, AOM16395.1, ywpJ_1
Mixed, incl. Alanine, aspartate and glutamate metabolism, and Regulation of RNA stability: ansA, AOM15032.1, yhaX, AOM15034.1, AspB, AOM16078.1, AOM16079.1, AOM16080.1, whiA, AOM16082.1, rapZ, RacX, CarB2, asnB
Mixed, incl. Asp/Glu racemase, and Regulation of RNA stability: whiA, AOM16082.1, rapZ, RacX, CarB2
Mixed, incl. Asparagine metabolic process, and DegT/DnrJ/EryC1/StrS aminotransferase family: ansA, AOM15032.1, yhaX, AOM15034.1, AspB, asnB
Mixed, incl. Riboflavin metabolism, and MFS_1 like family: yidA_1, AOM15486.1, PmrA, ywpJ_2, AOM16395.1, ywpJ_1
Mixed, incl. Organic hydroxy compound metabolic process, and Oxidoreductase: AOM14772.1, AOM15083.1, AOM15266.1, AOM15267.1, cspLA_2, tagD, AOM15563.1, AOM15564.1, yvgN, AOM15566.1, afr, AOM15687.1, ysnF, AOM15901.1, GlsB1, Gls20, AOM15929.1, amaP, glsB, Gls33, gapB, amaP-2, AOM15939.1, CorA3, AOM15941.1, AOM15942.1, AOM15943.1, AOM15944.1, AOM15945.1, AOM16151.1, AOM16301.1, AOM16345.1, mviM, AOM16457.1, ydbD, yetF, AOM16632.1, dhaL, DhaK2, AOM16634.1, ybjQ, GlpF2, glpO_1, glpK, AOM16648.1, AOM16649.1, AOM16650.1, AOM16651.1, AOM16652.1, Qor, dus2_1, AOM17150.1, cypC, iolS, AOM17377.1, LctO, gldA
Mostly uncharacterized, incl. Transglycosylase-associated protein, and Glycosyl transferase family 8: AOM14772.1, AOM15266.1, AOM15267.1, cspLA_2, ysnF, AOM15901.1, GlsB1, Gls20, AOM15929.1, amaP, glsB, Gls33, gapB, amaP-2, AOM15939.1, CorA3, AOM15941.1, AOM15942.1, AOM15943.1, AOM15944.1, AOM15945.1, AOM16151.1, AOM16301.1, AOM16345.1, AOM16457.1, ydbD, yetF, dus2_1, AOM17150.1, cypC
Mixed, incl. Transglycosylase-associated protein, and Glycosyl transferase family 8: cspLA_2, GlsB1, Gls20, AOM15929.1, amaP, glsB, Gls33, gapB, amaP-2, CorA3, AOM15941.1, AOM15942.1, AOM15943.1, AOM15944.1, AOM15945.1, AOM16301.1
Mixed, incl. Glycosyl transferase family 8, and Protein of unknown function DUF2273: glsB, Gls33, gapB, amaP-2, CorA3, AOM15941.1, AOM15942.1, AOM15943.1
Mixed, incl. Transglycosylase-associated protein, and Protein of unknown function DUF2273: cspLA_2, GlsB1, Gls20, AOM15929.1, amaP, AOM16301.1
Mixed, incl. Peroxidase, and Photosynthesis: AOM14772.1, ysnF, AOM15901.1, AOM15939.1, AOM16151.1, AOM16345.1, ydbD, yetF, dus2_1, AOM17150.1, cypC
Mixed, incl. Peroxidase, and Photosynthesis: ysnF, AOM15939.1, AOM16151.1, ydbD, yetF, cypC
Mixed, incl. Organic hydroxy compound metabolic process, and Aldo/keto reductase family: AOM15083.1, tagD, AOM15563.1, AOM15564.1, yvgN, AOM15566.1, afr, AOM15687.1, mviM, AOM16632.1, dhaL, DhaK2, AOM16634.1, ybjQ, GlpF2, glpO_1, glpK, AOM16648.1, AOM16649.1, AOM16650.1, AOM16651.1, AOM16652.1, Qor, iolS, AOM17377.1, LctO, gldA
Mixed, incl. Glycerolipid metabolism, and DJ-1/PfpI: AOM16632.1, dhaL, DhaK2, AOM16634.1, ybjQ, GlpF2, glpO_1, glpK, AOM16648.1, AOM16649.1, AOM16650.1, AOM16651.1, AOM16652.1, gldA
Mixed, incl. Major intrinsic protein, and Carbohydrate kinase, FGGY: GlpF2, glpO_1, glpK, AOM16648.1, AOM16649.1
Glycerone kinase activity, and Glycerol dehydrogenase: dhaL, DhaK2, AOM16634.1, ybjQ, gldA
Mixed, incl. Aldo/keto reductase family, and Lactate oxidation: AOM15083.1, tagD, AOM15563.1, AOM15564.1, yvgN, AOM15566.1, afr, AOM15687.1, mviM, Qor, iolS, AOM17377.1, LctO
Inositol catabolic process, and Aldo-keto reductase: tagD, afr, mviM, Qor, iolS
Mixed, incl. NAD biosynthetic process, and Nucleoside transport: pnuC_1, AOM16779.1, AOM17419.1, AOM17420.1, AOM17421.1, PncB, nadE, AOM17437.1, AOM17496.1, AOM17497.1
NAD biosynthetic process, and Nucleoside transport: pnuC_1, AOM16779.1, PncB, nadE, AOM17437.1
Mixed, incl. HxlR-like helix-turn-helix, and PD-(D/E)XK nuclease superfamily: AOM15524.1, AOM15742.1, addB, addA, yybR, AOM16463.1, ytcD, AOM16548.1, AOM16549.1, ywrO, umuC_2, AOM16556.1
Mixed, incl. Flavodoxin-like fold, and IMS family HHH motif: AOM15524.1, AOM16548.1, AOM16549.1, ywrO, umuC_2, AOM16556.1
HxlR-like helix-turn-helix, and PD-(D/E)XK nuclease superfamily: AOM15742.1, addB, addA, yybR, AOM16463.1, ytcD
Mixed, incl. Potassium ion transport, and Carbon-nitrogen ligase activity, with glutamine as amido-N-donor: AOM15727.1, uspA, AOM15729.1, AOM15730.1, cspA, AOM15951.1, AOM16828.1, kup_2, AOM16830.1, CobQ, MurE, TrkG, queH, AOM17463.1, AOM17464.1
Mixed, incl. Potassium ion transport, and Epoxyqueuosine reductase activity: kup_2, CobQ, MurE, TrkG, queH, AOM17463.1, AOM17464.1
Mixed, incl. UspA, and Cold shock, CspA: AOM15727.1, uspA, AOM15729.1, AOM15730.1, cspA, AOM15951.1
Mixed, incl. Cation transport, and Transporter complex: AOM15010.1, AOM15011.1, MntH, CzrA, cadA, AOM15280.1, copY_2, copZ, copA_2, copB_2, StbD, CzcD, AOM15480.1, AOM15508.1, zosA, perR, AOM15782.1, MarR, tetA, elaA, AOM15801.1, AOM15804.1, clpX_2, AOM15870.1, AOM15871.1, dtxR, AOM16488.1, AOM16496.1, PsaA, mntB, AOM16546.1, AdcA, aadR, AOM16704.1, AOM16705.1, AOM16706.1, AOM16806.1, pip, zupT, AOM17066.1, AOM17068.1, mtsA, AOM17070.1, AOM17079.1, AOM17081.1, AOM17082.1, AOM17083.1, AOM17084.1, adcA_1, adcC, znuB
Mixed, incl. Cation transport, and Transporter complex: AOM15010.1, AOM15011.1, MntH, CzrA, cadA, AOM15280.1, copY_2, copZ, copA_2, copB_2, StbD, CzcD, AOM15480.1, AOM15508.1, zosA, perR, dtxR, AOM16488.1, AOM16496.1, PsaA, mntB, AOM16546.1, AdcA, aadR, AOM16704.1, AOM16705.1, AOM16706.1, zupT, AOM17066.1, AOM17068.1, mtsA, AOM17070.1, AOM17079.1, AOM17081.1, AOM17082.1, AOM17083.1, AOM17084.1, adcA_1, adcC, znuB
Mixed, incl. P-type ATPase, subfamily IB, and Transition metal ion transport: CzrA, AOM15280.1, copY_2, copZ, copA_2, copB_2, StbD, CzcD, AOM15480.1, AOM15508.1, zosA, AOM16496.1, aadR, AOM16704.1, AOM16705.1, AOM16706.1, zupT
Mixed, incl. P-type ATPase, subfamily IB, and Transition metal ion transport: CzrA, AOM15280.1, copY_2, copZ, copA_2, copB_2, StbD, CzcD, AOM15480.1, zosA, zupT
Heavy-metal-associated domain, and YefM-like superfamily: copY_2, copZ, copA_2, copB_2, StbD
P-type ATPase, subfamily IB, and HTH ArsR-type DNA-binding domain: CzrA, CzcD, AOM15480.1, zosA, zupT
tRNA aminoacylation: valS, glyQ, glyS_1, thrS_4, pheS, pheT, trpS, proS_1, argS_1, ileS, serS, gltX, lysS_2, leuS_1, hisS, aspS, metG
Mixed, incl. TPR repeat, and Ferric iron binding: AOM15508.1, AOM16496.1, aadR, AOM16704.1, AOM16705.1, AOM16706.1
Mixed, incl. Zinc-uptake complex component A periplasmic, and Transporter complex: MntH, perR, dtxR, PsaA, mntB, AOM16546.1, AdcA, AOM17066.1, AOM17068.1, mtsA, AOM17070.1, AOM17079.1, AOM17081.1, AOM17082.1, AOM17083.1, AOM17084.1, adcA_1, adcC, znuB
Mixed, incl. Zinc-uptake complex component A periplasmic, and ABC transporter, TroCD-like: MntH, dtxR, PsaA, mntB, AOM16546.1, AdcA, AOM17066.1, AOM17068.1, mtsA, adcA_1, adcC, znuB
Zinc-uptake complex component A periplasmic, and ABC transporter, TroCD-like: PsaA, mntB, AOM16546.1, AdcA, adcA_1, adcC, znuB
tRNA aminoacylation: valS, thrS_4, pheS, pheT, proS_1, argS_1, ileS, gltX, lysS_2, leuS_1, metG
Mixed, incl. Zinc chaperone CobW-like, C-terminal, and ZinT (YodA) periplasmic lipocalin-like zinc-recruitment: AOM17079.1, AOM17081.1, AOM17082.1, AOM17083.1, AOM17084.1
Mostly uncharacterized, incl. Cation efflux protein, and AAA domain (dynein-related subfamily): AOM15782.1, MarR, tetA, elaA, AOM15801.1, AOM15804.1, clpX_2, AOM15870.1, AOM15871.1, AOM16806.1, pip
